Pathway: Fatty acid degradation - Neobacillus cucumis
KEGG pathway ncm00071
Organism: Neobacillus cucumis (Prokaryotes > Bacteria > Bacilli > Neobacillus)
Derived from the reference map by orthology, which does not show that the pathway is active here.
Only part of this genome's gene assignments is listed here.
Class: Metabolism > Lipid metabolism

beta-Oxidation (module M00087, complete in this genome):
1) Palmitoyl-CoA => trans-Hexadec-2-enoyl-CoA. Palmitoyl-CoA + FAD <=> trans-Hexadec-2-enoyl-CoA + FADH2 (R01279, EC 1.3.8.7). Catalysed by acyl-CoA dehydrogenase: QNK12_11900, QNK12_14130, QNK12_18880, QNK12_18910, QNK12_20140.
2) trans-Hexadec-2-enoyl-CoA <=> (S)-3-Hydroxyhexadecanoyl-CoA. (S)-3-Hydroxyhexadecanoyl-CoA <=> trans-Hexadec-2-enoyl-CoA + H2O (R04738, EC 4.2.1.17). Catalysed by enoyl-CoA hydratase: QNK12_10440; enoyl-CoA hydratase: QNK12_24060.
3) (S)-3-Hydroxyhexadecanoyl-CoA <=> 3-Oxopalmitoyl-CoA. (S)-3-Hydroxyhexadecanoyl-CoA + NAD+ <=> 3-Oxopalmitoyl-CoA + NADH + H+ (R04737, EC 1.1.1.35). Catalysed by 3-hydroxyacyl-CoA dehydrogenase: QNK12_26380.
4) 3-Oxopalmitoyl-CoA <=> Tetradecanoyl-CoA + Acetyl-CoA. Tetradecanoyl-CoA + Acetyl-CoA <=> CoA + 3-Oxopalmitoyl-CoA (R03991, EC 2.3.1.16). Catalysed by acetyl-CoA acyltransferase: QNK12_03760, QNK12_26375.
5) Tetradecanoyl-CoA => trans-Tetradec-2-enoyl-CoA. Tetradecanoyl-CoA + FAD <=> trans-Tetradec-2-enoyl-CoA + FADH2 (R03990, EC 1.3.8.7). Catalysed by acyl-CoA dehydrogenase: QNK12_11900, QNK12_14130, QNK12_18880, QNK12_18910, QNK12_20140.
6) trans-Tetradec-2-enoyl-CoA <=> (S)-3-Hydroxytetradecanoyl-CoA. (S)-3-Hydroxytetradecanoyl-CoA <=> trans-Tetradec-2-enoyl-CoA + H2O (R04740, EC 4.2.1.17). Catalysed by enoyl-CoA hydratase: QNK12_10440; enoyl-CoA hydratase: QNK12_24060.
7) (S)-3-Hydroxytetradecanoyl-CoA <=> 3-Oxotetradecanoyl-CoA. (S)-3-Hydroxytetradecanoyl-CoA + NAD+ <=> 3-Oxotetradecanoyl-CoA + NADH (R04739, EC 1.1.1.35). Catalysed by 3-hydroxyacyl-CoA dehydrogenase: QNK12_26380.
8) 3-Oxotetradecanoyl-CoA <=> Lauroyl-CoA + Acetyl-CoA. Lauroyl-CoA + Acetyl-CoA <=> CoA + 3-Oxotetradecanoyl-CoA (R03858, EC 2.3.1.16). Catalysed by acetyl-CoA acyltransferase: QNK12_03760, QNK12_26375.
9) Lauroyl-CoA => 2-trans-Dodecenoyl-CoA. Lauroyl-CoA + FAD <=> 2-trans-Dodecenoyl-CoA + FADH2 (R03857, EC 1.3.8.7). Catalysed by acyl-CoA dehydrogenase: QNK12_11900, QNK12_14130, QNK12_18880, QNK12_18910, QNK12_20140.
10) 2-trans-Dodecenoyl-CoA <=> (S)-3-Hydroxydodecanoyl-CoA. (S)-3-Hydroxydodecanoyl-CoA <=> 2-trans-Dodecenoyl-CoA + H2O (R04170, EC 4.2.1.17). Catalysed by enoyl-CoA hydratase: QNK12_10440; enoyl-CoA hydratase: QNK12_24060.
11) (S)-3-Hydroxydodecanoyl-CoA <=> 3-Oxododecanoyl-CoA. (S)-3-Hydroxydodecanoyl-CoA + NAD+ <=> 3-Oxododecanoyl-CoA + NADH + H+ (R04741, EC 1.1.1.35). Catalysed by 3-hydroxyacyl-CoA dehydrogenase: QNK12_26380.
12) 3-Oxododecanoyl-CoA <=> Decanoyl-CoA + Acetyl-CoA. Decanoyl-CoA + Acetyl-CoA <=> CoA + 3-Oxododecanoyl-CoA (R04742, EC 2.3.1.16). Catalysed by acetyl-CoA acyltransferase: QNK12_03760, QNK12_26375.
13) Decanoyl-CoA => trans-Dec-2-enoyl-CoA. Decanoyl-CoA + FAD <=> trans-Dec-2-enoyl-CoA + FADH2 (R04754, EC 1.3.8.7). Catalysed by acyl-CoA dehydrogenase: QNK12_11900, QNK12_14130, QNK12_18880, QNK12_18910, QNK12_20140.
14) trans-Dec-2-enoyl-CoA <=> (S)-Hydroxydecanoyl-CoA. (S)-Hydroxydecanoyl-CoA <=> trans-Dec-2-enoyl-CoA + H2O (R04744, EC 4.2.1.17). Catalysed by enoyl-CoA hydratase: QNK12_10440; enoyl-CoA hydratase: QNK12_24060.
15) (S)-Hydroxydecanoyl-CoA <=> 3-Oxodecanoyl-CoA. (S)-Hydroxydecanoyl-CoA + NAD+ <=> 3-Oxodecanoyl-CoA + NADH + H+ (R04743, EC 1.1.1.35). Catalysed by 3-hydroxyacyl-CoA dehydrogenase: QNK12_26380.
16) 3-Oxodecanoyl-CoA <=> Octanoyl-CoA + Acetyl-CoA. Octanoyl-CoA + Acetyl-CoA <=> CoA + 3-Oxodecanoyl-CoA (R03778, EC 2.3.1.16). Catalysed by acetyl-CoA acyltransferase: QNK12_03760, QNK12_26375.
17) Octanoyl-CoA => trans-Oct-2-enoyl-CoA. Octanoyl-CoA + FAD <=> trans-Oct-2-enoyl-CoA + FADH2 (R03777, EC 1.3.8.7). Catalysed by acyl-CoA dehydrogenase: QNK12_11900, QNK12_14130, QNK12_18880, QNK12_18910, QNK12_20140.
18) trans-Oct-2-enoyl-CoA <=> (S)-3-Hydroxyoctanoyl-CoA. (S)-3-Hydroxyoctanoyl-CoA <=> trans-Oct-2-enoyl-CoA + H2O (R04746, EC 4.2.1.17). Catalysed by enoyl-CoA hydratase: QNK12_10440; enoyl-CoA hydratase: QNK12_24060.
19) (S)-3-Hydroxyoctanoyl-CoA <=> 3-Oxooctanoyl-CoA. (S)-3-Hydroxyoctanoyl-CoA + NAD+ <=> 3-Oxooctanoyl-CoA + NADH + H+ (R04745, EC 1.1.1.35). Catalysed by 3-hydroxyacyl-CoA dehydrogenase: QNK12_26380.
20) 3-Oxooctanoyl-CoA <=> Hexanoyl-CoA + Acetyl-CoA. Hexanoyl-CoA + Acetyl-CoA <=> CoA + 3-Oxooctanoyl-CoA (R04747, EC 2.3.1.16). Catalysed by acetyl-CoA acyltransferase: QNK12_03760, QNK12_26375.
21) Hexanoyl-CoA => trans-Hex-2-enoyl-CoA. Hexanoyl-CoA + FAD <=> trans-Hex-2-enoyl-CoA + FADH2 (R04751, EC 1.3.8.1, 1.3.8.7). Catalysed by butyryl-CoA dehydrogenase: QNK12_20695, QNK12_29800, QNK12_30410; acyl-CoA dehydrogenase: QNK12_11900, QNK12_14130, QNK12_18880, QNK12_18910, QNK12_20140.
22) trans-Hex-2-enoyl-CoA <=> (S)-Hydroxyhexanoyl-CoA. (S)-Hydroxyhexanoyl-CoA <=> trans-Hex-2-enoyl-CoA + H2O (R04749, EC 4.2.1.17). Catalysed by enoyl-CoA hydratase: QNK12_10440.
23) (S)-Hydroxyhexanoyl-CoA <=> 3-Oxohexanoyl-CoA. (S)-Hydroxyhexanoyl-CoA + NAD+ <=> 3-Oxohexanoyl-CoA + NADH + H+ (R04748, EC 1.1.1.35). Catalysed by 3-hydroxyacyl-CoA dehydrogenase: QNK12_26380.
24) 3-Oxohexanoyl-CoA <=> Butanoyl-CoA + Acetyl-CoA. Acetyl-CoA + Butanoyl-CoA <=> CoA + 3-Oxohexanoyl-CoA (R01177, EC 2.3.1.16, 2.3.1.9). Catalysed by acetyl-CoA C-acetyltransferase: QNK12_03320, QNK12_07770, QNK12_10330, QNK12_13985, QNK12_18865, QNK12_18925, QNK12_19900, QNK12_20605, QNK12_30425; acetyl-CoA acyltransferase: QNK12_03760, QNK12_26375.
25) Butanoyl-CoA => Crotonoyl-CoA. Butanoyl-CoA + FAD <=> FADH2 + Crotonoyl-CoA (R01175, EC 1.3.8.1, 1.3.8.7). Catalysed by butyryl-CoA dehydrogenase: QNK12_20695, QNK12_29800, QNK12_30410; acyl-CoA dehydrogenase: QNK12_11900, QNK12_14130, QNK12_18880, QNK12_18910, QNK12_20140.
26) Crotonoyl-CoA <=> (S)-3-Hydroxybutanoyl-CoA. (S)-3-Hydroxybutanoyl-CoA <=> Crotonoyl-CoA + H2O (R03026, EC 4.2.1.17). Catalysed by enoyl-CoA hydratase: QNK12_10440; enoyl-CoA hydratase: QNK12_24060.
27) (S)-3-Hydroxybutanoyl-CoA <=> Acetoacetyl-CoA. (S)-3-Hydroxybutanoyl-CoA + NAD+ <=> Acetoacetyl-CoA + NADH + H+ (R01975, EC 1.1.1.35). Catalysed by 3-hydroxyacyl-CoA dehydrogenase: QNK12_26380.
28) Acetoacetyl-CoA <=> Acetyl-CoA. 2 Acetyl-CoA <=> CoA + Acetoacetyl-CoA (R00238, EC 2.3.1.16, 2.3.1.9). Catalysed by acetyl-CoA C-acetyltransferase: QNK12_03320, QNK12_07770, QNK12_10330, QNK12_13985, QNK12_18865, QNK12_18925, QNK12_19900, QNK12_20605, QNK12_30425; acetyl-CoA acyltransferase: QNK12_03760, QNK12_26375.

Further reactions:
  Hexadecanoic acid <=> Palmitoyl-CoA. ATP + Hexadecanoic acid + CoA <=> AMP + Palmitoyl-CoA + Diphosphate (R01280, EC 6.2.1.3). Catalysed by long-chain-fatty-acid---CoA ligase: QNK12_06565, QNK12_11930, QNK12_19395, QNK12_20765, QNK12_24070.
  Primary alcohol <=> Aldehyde. Primary alcohol + NAD+ <=> Aldehyde + NADH + H+ (R00623, EC 1.1.1.1). Catalysed by alcohol dehydrogenase: QNK12_15355; S-(hydroxymethyl)glutathione dehydrogenase / alcohol dehydrogenase: QNK12_18285; acetaldehyde dehydrogenase / alcohol dehydrogenase: adhE (QNK12_09515); alcohol dehydrogenase: QNK12_29520.
  Aldehyde <=> Fatty acid. Aldehyde + NAD+ + H2O <=> Fatty acid + NADH + H+ (R00631, EC 1.2.1.3). Catalysed by aldehyde dehydrogenase (NAD+): QNK12_02690, QNK12_10450, QNK12_10825, QNK12_17225, QNK12_25920.

Modules complete in this genome:
  beta-Oxidation, acyl-CoA synthesis (M00086)
  beta-Oxidation (M00087)
